MapMan bin: Protein biosynthesis > ribosome biogenesis > large ribosomal subunit (LSU) > LSU proteome > component RPL13
Species: Carica papaya
Database: MapMan bin assignment (PLAZA 5.0)
Identifier: 17.1.2.1.13
Parent bin: Protein biosynthesis > ribosome biogenesis > large ribosomal subunit (LSU) > LSU proteome

Genes assigned to this bin (3):
- Cpa.g.sc113.54
- Cpa.g.sc32.49
- Cpa.g.sc32.51
